Organism: Nodosilinea sp. E11, genome GCF_032813545.1 (Cyanobacteriota); 9 of 11 orthologous groups of one pathway present.

- PrsA, Phosphoribosylpyrophosphate synthetase (COG0462; EC 2.7.6.1): RRF56_RS16655 (WP_317034303.1, 331 aa)
  D-ribose 5-phosphate + ATP = 5-phospho-alpha-D-ribose 1-diphosphate + AMP + H(+)
- HisG, ATP phosphoribosyltransferase (COG0040; EC 2.4.2.17): RRF56_RS20170 (WP_317034950.1, 215 aa)
  1-(5-phospho-beta-D-ribosyl)-ATP + diphosphate = 5-phospho-alpha-D-ribose 1-diphosphate + ATP
- HisI2, Phosphoribosyl-ATP pyrophosphohydrolase (COG0140; EC 3.6.1.31): RRF56_RS16680 (WP_317034308.1, 216 aa)
  1-(5-phospho-beta-D-ribosyl)-ATP + H2O = 1-(5-phospho-beta-D-ribosyl)-5'-AMP + diphosphate + H(+)
- HisI1, Phosphoribosyl-AMP cyclohydrolase (COG0139; EC 3.5.4.19): RRF56_RS16680 (WP_317034308.1, 216 aa)
  1-(5-phospho-beta-D-ribosyl)-5'-AMP + H2O = 1-(5-phospho-beta-D-ribosyl)-5-[(5-phospho-beta-D-ribosylamino)methylideneamino]imidazole-4-carboxamide
- HisA, Phosphoribosylformimino-5-aminoimidazole carboxamide ribonucleotide (ProFAR) isomerase (COG0106; EC 5.3.1.16): RRF56_RS09490 (WP_317037398.1, 257 aa)
  1-(5-phospho-beta-D-ribosyl)-5-[(5-phospho-beta-D-ribosylamino)methylideneamino]imidazole-4-carboxamide = 5-[(5-phospho-1-deoxy-D-ribulos-1-ylimino)methylamino]-1-(5-phospho-beta-D-ribosyl)imidazole-4-carboxamide
- HisF, Imidazole glycerol-phosphate, synthase subunit (COG0107; EC 4.3.2.10): RRF56_RS18855 (WP_317034703.1, 256 aa)
  5-[(5-phospho-1-deoxy-D-ribulos-1-ylimino)methylamino]-1-(5-phospho-beta-D-ribosyl)imidazole-4-carboxamide + L-glutamine = D-erythro-1-(imidazol-4-yl)glycerol 3-phosphate + 5-amino-1-(5-phospho-beta-D-ribosyl)imidazole-4-carboxamide + L-glutamate + H(+)
- HisH, Imidazole glycerol-phosphate synthase, glutamine amidotransferase subunit (COG0118; EC 4.3.2.10): RRF56_RS07685 (WP_317037051.1, 214 aa)
  5-[(5-phospho-1-deoxy-D-ribulos-1-ylimino)methylamino]-1-(5-phospho-beta-D-ribosyl)imidazole-4-carboxamide + L-glutamine = D-erythro-1-(imidazol-4-yl)glycerol 3-phosphate + 5-amino-1-(5-phospho-beta-D-ribosyl)imidazole-4-carboxamide + L-glutamate + H(+)
- HisB2, Imidazole glycerol-phosphate dehydratase (COG0131; EC 4.2.1.19): RRF56_RS08960 (WP_317037293.1, 213 aa)
  D-erythro-1-(imidazol-4-yl)glycerol 3-phosphate = 3-(imidazol-4-yl)-2-oxopropyl phosphate + H2O
- HisD, Histidinol dehydrogenase (COG0141; EC 1.1.1.23): RRF56_RS07930 (WP_317037098.1, 441 aa)
  L-histidinol + 2 NAD(+) + H2O = L-histidine + 2 NADH + 3 H(+)
Not found in this genome: HisB1/GmhB (COG0241), HIS2 (COG1387)

Pathway or system: Histidine biosynthesis.
